Organism: Gordonia spumicola. Proteins placed by automatic annotation (unreviewed entries).

Sub-pathway: (S)-lactate from pyruvate
Step 1 of 1: L-lactate dehydrogenase (EC 1.1.1.27). Genes: ldh2 (nbrc107696_01790, A0A7I9V3G3)
  (S)-lactate + NAD(+) = pyruvate + NADH + H(+) [RHEA:23444]

Pathway: pyruvate fermentation to lactate (fermentation) in Gordonia spumicola.
